Propanoyl-CoA degradation in Rhizobium deserti

Class: Metabolic intermediate metabolism. Proteins placed by automatic annotation (unreviewed entries).

Sub-pathway: succinyl-CoA from propanoyl-CoA
Step 1 of 3: propionyl-CoA carboxylase (EC 6.4.1.3). Genes: E2F50_15690 (A0A4R5UID7)
  propanoyl-CoA + hydrogencarbonate + ATP = (S)-methylmalonyl-CoA + ADP + phosphate + H(+) [RHEA:23720]
